Organism: Acer truncatum
Source: MapMan bin assignment (PLAZA 5.0)

Genes assigned to this bin (5):
Atru.chr1.240 Atru.chr1.241 Atru.chr10.144 Atru.chr10.147 Atru.chr3.1910

MapMan bin: Amino acid metabolism > biosynthesis > aspartate family > aspartate-derived amino acids > isoleucine > acetolactate synthase complex > regulatory subunit
Identifier: 4.1.2.2.8.3.2
Parent bin: Amino acid metabolism > biosynthesis > aspartate family > aspartate-derived amino acids > isoleucine > acetolactate synthase complex
